MapMan bin: Vesicle trafficking > post-Golgi trafficking > target membrane fusion > regulation
Species: Secale cereale
Database: MapMan bin assignment (PLAZA 5.0)
Identifier: 22.3.5.2
Parent bin: Vesicle trafficking > post-Golgi trafficking > target membrane fusion
Child terms with annotated genes: Vesicle trafficking > post-Golgi trafficking > target membrane fusion > regulation > regulatory protein (VPS45) (1); Vesicle trafficking > post-Golgi trafficking > target membrane fusion > regulation > tethering factor (TNO1) (1); Vesicle trafficking > post-Golgi trafficking > target membrane fusion > regulation > regulatory protein (TMS) (2); Vesicle trafficking > post-Golgi trafficking > target membrane fusion > regulation > regulatory ATPase (NSF/SEC18) (1); Vesicle trafficking > post-Golgi trafficking > target membrane fusion > regulation > regulatory protein (alpha-SNAP/SEC17) (2)

Vesicle trafficking > post-Golgi trafficking > target membrane fusion > regulation > regulatory protein (VPS45) (1):
GWHGASIY008370

Vesicle trafficking > post-Golgi trafficking > target membrane fusion > regulation > tethering factor (TNO1) (1):
- GWHGASIY032046

Vesicle trafficking > post-Golgi trafficking > target membrane fusion > regulation > regulatory protein (TMS) (2):
GWHGASIY010079, GWHGASIY006145

Vesicle trafficking > post-Golgi trafficking > target membrane fusion > regulation > regulatory ATPase (NSF/SEC18) (1):
- GWHGASIY004399

Vesicle trafficking > post-Golgi trafficking > target membrane fusion > regulation > regulatory protein (alpha-SNAP/SEC17) (2):
GWHGASIY039331, GWHGASIY039272
